Clusters of the STRING functional association network
Organism: Ruminococcus flavefaciens
Each line gives the genes, then the name.

SFW20630.1, SFW22892.1, SFW22903.1, SFW22922.1, SFW22939.1, SFW24681.1, SFW24694.1, SFW24708.1, SFW24718.1, SFW24728.1, SFW27617.1, SFW28029.1, SFW28042.1, SFW28056.1, SFW28066.1, SFW28077.1, SFW28089.1, SFW32883.1, SFW32894.1, SFW32905.1, SFW47380.1 -> Mixed, incl. Sulfur metabolism, and Exodeoxyribonuclease V complex
SFW22892.1, SFW22903.1, SFW22922.1, SFW22939.1, SFW28029.1, SFW28042.1, SFW28056.1, SFW47380.1 -> Mixed, incl. Exodeoxyribonuclease V complex, and Oxidoreductase activity, acting on paired donors, with incorporation or reduction of molecular oxygen
SFW20630.1, SFW24681.1, SFW24694.1, SFW24708.1, SFW24718.1, SFW24728.1, SFW27617.1, SFW32883.1, SFW32894.1, SFW32905.1 -> Sulfur metabolism, and AAA domain
SFW20630.1, SFW27617.1, SFW32883.1, SFW32894.1, SFW32905.1 -> Sulfur metabolism
SFW24681.1, SFW24694.1, SFW24708.1, SFW24718.1, SFW24728.1 -> Mixed, incl. AAA domain, and Bacterial mobilisation
alaS, SFW22615.1, SFW29449.1, SFW33076.1, SFW41397.1 -> Mixed, incl. Threonyl/alanyl tRNA synthetase, SAD, and Regulation of nitrogen utilization
SFW51557.1, SFW51567.1, SFW51578.1, SFW51589.1, SFW51602.1 -> Mixed, incl. AAA domain, and Bacterial mobilisation
SFW10979.1, SFW10984.1, SFW10989.1, SFW20973.1, SFW24668.1, SFW45101.1, SFW47267.1, SFW47284.1, SFW47298.1, SFW47311.1, SFW48956.1 -> Mixed, incl. Deubiquitinase activity, and Host cell
SFW10979.1, SFW10984.1, SFW24668.1, SFW45101.1, SFW48956.1 -> Deubiquitinase activity, and DNA strand exchange activity
SFW22002.1, SFW22014.1, SFW22023.1, SFW22035.1, SFW22047.1 -> Mixed, incl. D5 N terminal like, and Helix-turn-helix domain
SFW21727.1, SFW21739.1, SFW21749.1, SFW21760.1, SFW21771.1 -> Mixed, incl. D5 N terminal like, and HUH conjugative element mobility domain
SFW51660.1, SFW53922.1, SFW12337.1, SFW21288.1, SFW21297.1, SFW21311.1, SFW21324.1, SFW21336.1, SFW21348.1, SFW21374.1, SFW21384.1, SFW21397.1, SFW21410.1, SFW21423.1, SFW22952.1, SFW23719.1, SFW26725.1, SFW27607.1, SFW44975.1, SFW44991.1, SFW45003.1, SFW45015.1 -> Mixed, incl. DNA integration, and YspA SLOG family
SFW51660.1, SFW12337.1, SFW21288.1, SFW21297.1, SFW21311.1, SFW21324.1, SFW21336.1, SFW21348.1, SFW21374.1, SFW21384.1, SFW21397.1, SFW21410.1, SFW21423.1, SFW22952.1 -> Mixed, incl. DNA integration, and Putative amidoligase enzyme
SFW51660.1, SFW12337.1, SFW21374.1, SFW21384.1, SFW21397.1, SFW21410.1, SFW21423.1, SFW22952.1 -> DNA integration, and Putative amidoligase enzyme
SFW21288.1, SFW21297.1, SFW21311.1, SFW21324.1, SFW21336.1 -> Mixed, incl. Helix-turn-helix domain, and HUH conjugative element mobility domain
SFW53922.1, SFW23719.1, SFW26725.1, SFW27607.1, SFW44975.1, SFW44991.1, SFW45003.1, SFW45015.1 -> Mixed, incl. YspA SLOG family, and DNA strand exchange activity
ftsH, SFW12519.1, SFW12530.1, ftsH-2, SFW45205.1 -> Peptidase M41, and Prohibitin homologues
SFW22077.1, SFW22086.1, SFW22103.1, SFW22113.1, SFW22122.1, SFW22130.1, SFW22140.1, SFW42680.1, SFW42695.1, SFW44876.1, SFW44884.1, SFW44895.1 -> Mostly uncharacterized, incl. protein-DNA covalent cross-linking, and Carbon-oxygen lyase activity, acting on polysaccharides
SFW22077.1, SFW22086.1, SFW22103.1, SFW22113.1, SFW22122.1, SFW22130.1, SFW22140.1 -> Mixed, incl. Integrase, catalytic domain, and Putative amidoligase enzyme
SFW42680.1, SFW42695.1, SFW44876.1, SFW44884.1, SFW44895.1 -> Mixed, incl. protein-DNA covalent cross-linking, and Carbon-oxygen lyase activity, acting on polysaccharides
SFW44011.1, SFW44022.1, SFW44044.1, SFW44056.1, SFW44069.1, SFW44078.1 -> Mixed, incl. Putative amidoligase enzyme, and Staphylococcal protein of unknown function (DUF960)
SFW50422.1, SFW50439.1, SFW51810.1, SFW51818.1, SFW51827.1, SFW51847.1, SFW51857.1, SFW51866.1, SFW14023.1, SFW14041.1, SFW14058.1, SFW14089.1, SFW14107.1, SFW14121.1, SFW14135.1, SFW23751.1, SFW23767.1 -> Mostly uncharacterized, incl. ACT domain, and Peptidase complex
SFW14023.1, SFW14041.1, SFW14058.1, SFW14089.1, SFW14107.1, SFW14121.1, SFW14135.1 -> Mixed, incl. DNA polymerase III, clamp loader complex, gamma/delta/delta subunit, C-terminal, and acyl-CoA metabolic process
SFW51810.1, SFW51818.1, SFW51827.1, SFW51847.1, SFW51857.1, SFW51866.1 -> Mixed, incl. ACT domain, and Peptidase complex
SFW11795.1, SFW11815.1, SFW26909.1, SFW26917.1, SFW26930.1, SFW26979.1, mscL, SFW32777.1, SFW32788.1, SFW32796.1, SFW32802.1, SFW37509.1, SFW37523.1, SFW37540.1, SFW37555.1, SFW37577.1, SFW37592.1, SFW37607.1, SFW37620.1, SFW37634.1, SFW37646.1, SFW37658.1, SFW39842.1, SFW39857.1, SFW42181.1, SFW42192.1, SFW47621.1, SFW47634.1, SFW47647.1, hflX, SFW47670.1, SFW47694.1, SFW47710.1 -> Mostly uncharacterized, incl. Ion transport, and CBS domain superfamily
SFW11795.1, SFW11815.1, SFW26909.1, SFW26917.1, SFW26930.1, SFW26979.1, SFW32777.1, SFW32788.1, SFW32796.1, SFW32802.1, SFW39842.1, SFW39857.1, SFW42181.1, SFW42192.1, SFW47621.1, SFW47634.1, SFW47647.1, hflX, SFW47670.1, SFW47694.1, SFW47710.1 -> Mostly uncharacterized, incl. Arsenite transport, and CBS domain superfamily
SFW26979.1, SFW32777.1, SFW32788.1, SFW32796.1, SFW32802.1, SFW47621.1, SFW47634.1, SFW47647.1, hflX, SFW47670.1, SFW47694.1, SFW47710.1 -> Mostly uncharacterized, incl. Tautomerase/MIF superfamily, and Sodium/solute symporter superfamily
SFW47647.1, hflX, SFW47670.1, SFW47694.1, SFW47710.1 -> Mixed, incl. Sodium/solute symporter superfamily, and Cys/Met metabolism PLP-dependent enzyme
SFW11795.1, SFW11815.1, SFW39842.1, SFW39857.1, SFW42181.1, SFW42192.1 -> Mixed, incl. Arsenite transport, and CBS domain superfamily
mscL, SFW37509.1, SFW37523.1, SFW37540.1, SFW37555.1, SFW37577.1, SFW37592.1, SFW37607.1, SFW37620.1, SFW37634.1, SFW37646.1, SFW37658.1 -> Mostly uncharacterized, incl. Ion channel, and Transposase activity
SFW37607.1, SFW37620.1, SFW37634.1, SFW37646.1, SFW37658.1 -> Uncharacterized
SFW50065.1, SFW50166.1, SFW50179.1, SFW50504.1, SFW50513.1, SFW10929.1, SFW10933.1, SFW15262.1, SFW15277.1, SFW15289.1, SFW15303.1, SFW15329.1, SFW15339.1, SFW15353.1, SFW15367.1, SFW19406.1, SFW19543.1, SFW19599.1, SFW19618.1, SFW21230.1, SFW29740.1, SFW33249.1, SFW33637.1, SFW33884.1, SFW33896.1, SFW33930.1, SFW33939.1, SFW33946.1, SFW33958.1, SFW33970.1, SFW33981.1, SFW33993.1, SFW34003.1, SFW34014.1, SFW34025.1, SFW34377.1, SFW34955.1, SFW38035.1, SFW38047.1, SFW38071.1, SFW43457.1, SFW43470.1, SFW43482.1, SFW45646.1, SFW45669.1, SFW45678.1, SFW45691.1, SFW45700.1, SFW46216.1, SFW46227.1, SFW46249.1, SFW46261.1, SFW46273.1, SFW47940.1, SFW47956.1, SFW47997.1, SFW48012.1, SFW48025.1, SFW48564.1, SFW48576.1 -> Mixed, incl. DNA-templated transcription, initiation, and Putative zinc-finger
SFW10929.1, SFW10933.1, SFW15262.1, SFW15277.1, SFW15289.1, SFW15303.1, SFW15329.1, SFW15339.1, SFW15353.1, SFW15367.1, SFW19406.1, SFW19599.1, SFW19618.1, SFW21230.1, SFW33249.1, SFW33637.1, SFW33930.1, SFW33939.1, SFW38035.1, SFW38047.1, SFW38071.1, SFW43457.1, SFW43470.1, SFW43482.1, SFW45646.1, SFW45669.1, SFW45678.1, SFW45691.1, SFW45700.1, SFW47940.1, SFW47956.1 -> Mixed, incl. Sigma factor activity, and Putative zinc-finger
SFW10929.1, SFW10933.1, SFW19599.1, SFW19618.1, SFW33930.1, SFW33939.1, SFW38035.1, SFW38047.1, SFW38071.1, SFW43457.1, SFW43470.1, SFW43482.1, SFW45646.1, SFW45669.1, SFW45678.1, SFW45691.1, SFW45700.1, SFW47940.1, SFW47956.1 -> Mixed, incl. RNA polymerase sigma-70 like, and Putative zinc-finger
SFW10929.1, SFW10933.1, SFW19599.1, SFW19618.1, SFW43457.1, SFW43470.1, SFW43482.1, SFW45646.1, SFW45669.1, SFW45678.1, SFW45691.1, SFW45700.1, SFW47940.1, SFW47956.1 -> Mixed, incl. RNA polymerase sigma-70 like, and Putative zinc-finger
SFW10929.1, SFW10933.1, SFW43457.1, SFW43470.1, SFW43482.1 -> Putative zinc-finger, and RNA polymerase sigma-70 like
SFW45646.1, SFW45669.1, SFW45678.1, SFW45691.1, SFW45700.1 -> Mixed, incl. RNA polymerase sigma-70 region 4, and RNA polymerase sigma-70 like
SFW33930.1, SFW33939.1, SFW38035.1, SFW38047.1, SFW38071.1 -> Mixed, incl. ECF sigma factor, and RNA polymerase sigma-70 like
SFW15262.1, SFW15277.1, SFW15289.1, SFW15303.1, SFW15329.1, SFW15339.1, SFW15353.1, SFW15367.1, SFW19406.1, SFW21230.1, SFW33249.1, SFW33637.1 -> Mixed, incl. Nitrogen metabolism, and Quinone binding
sigA, dnaG, SFW43601.1, SFW43615.1, SFW43637.1 -> Mixed, incl. Sigma-70 region 3, and dNTP triphosphohydrolase
